A KEGG organism pathway
Organism: Caminibacter mediatlanticus (Prokaryotes > Bacteria > Campylobacterota > Caminibacter)
Derived from the reference map by orthology, which does not show that the pathway is active here.

## Reactions
- 1D-myo-Inositol 3-phosphate => myo-Inositol. 1D-myo-Inositol 3-phosphate + H2O <=> myo-Inositol + Orthophosphate (R01187, EC 3.1.3.25). Catalysed by myo-inositol-1(or 4)-monophosphatase: FE773_05750, FE773_01015.
- Inositol 1-phosphate => myo-Inositol. Inositol 1-phosphate + H2O <=> myo-Inositol + Orthophosphate (R01185, EC 3.1.3.25). Catalysed by myo-inositol-1(or 4)-monophosphatase: FE773_05750, FE773_01015.
- Glycerone phosphate => D-Glyceraldehyde 3-phosphate. D-Glyceraldehyde 3-phosphate <=> Glycerone phosphate (R01015, EC 5.3.1.1). Catalysed by triosephosphate isomerase (TIM): FE773_03235.
- myo-Inositol 4-phosphate => myo-Inositol. myo-Inositol 4-phosphate + H2O <=> myo-Inositol + Orthophosphate (R01186, EC 3.1.3.25). Catalysed by myo-inositol-1(or 4)-monophosphatase: FE773_05750, FE773_01015.

The pathway described above: Inositol phosphate metabolism - Caminibacter mediatlanticus
KEGG pathway cmed00562
Class: Metabolism > Carbohydrate metabolism
